GDP-L-fucose biosynthesis via de novo pathway in Hoylesella saccharolytica F0055

Class: Nucleotide-sugar biosynthesis. Proteins placed by automatic annotation (unreviewed entries).

Sub-pathway: GDP-L-fucose from GDP-alpha-D-mannose
Step 2 of 2: GDP-L-fucose synthase (EC 1.1.1.271). Genes: fcl (HMPREF9151_00367, L1NJC4)
  GDP-beta-L-fucose + NADP(+) = GDP-4-dehydro-alpha-D-rhamnose + NADPH + H(+) [RHEA:18885]
